Lipopolysaccharide biosynthesis in Brucella microti (strain CCM 4915)
Subsystem of Path2Models BMID000000141273, a genome-scale metabolic model of Brucella microti (strain CCM 4915). It holds 12 reactions and 16 genes.
The model assigns no subsystems; reactions are grouped by the KEGG pathway of their KEGG reaction, so a group may be only a fragment of its pathway. Arrows are two-way because the pipeline did not curate directions.

1. R05146 (MNXR37169_i), EC 2.3.1.-
   (KDO)2-(lauroyl)-lipid IVA + holo-[acyl-carrier protein] <=> a dodecanoyl-[acp] + (KDO)2-lipid IVA  (intracellular)
   Genes: BMI_I848 or MetaCyc_GJUE_846_MONOMER
   KEGG R05146

2. CMP-3-deoxy-D-manno-oct-2-ulosonate:(KDO)-lipid IVA 3-deoxy-D-manno-oct-2-ulosonate transferase (MNXR3620_i), EC 2.4.99.13
   H(+) + CMP + (KDO)2-lipid IVA <=> (KDO)-lipid IVA + CMP-3-deoxy-D-manno-octulosonate  (intracellular)
   Genes: BMI_II212 or MetaCyc_GJUE_2414_MONOMER
   KEGG R05074, R06285

3. CTP:3-deoxy-D-manno-octulosonate cytidylyltransferase (MNXR3174_i), EC 2.7.7.38
   H(+) + diphosphate(3-) + CMP-3-deoxy-D-manno-octulosonate <=> CTP(3-) + 3-deoxy-D-manno-octulosonate  (intracellular)
   Genes: BMI_I41 or MetaCyc_GJUE_41_MONOMER
   KEGG R03351

4. 3-Deoxy-D-manno-octulosonate-8-phosphate 8-phosphohydrolase (MNXR3175_i), EC 3.1.3.45
   phosphate + 3-deoxy-D-manno-octulosonate <=> 8-phosphonato-3-deoxy-D-manno-oct-2-ulosonate(3-) + H2O  (intracellular)
   KEGG R03350

5. phosphoenolpyruvate:D-arabinose-5-phosphate C-(1-carboxyvinyl)transferase (phosphate-hydrolysing, 2-carboxy-2-oxoethyl-forming) (MNXR3176_i), EC 2.5.1.55, 4.1.2.16
   D-arabinose 5-phosphate + H2O + phosphoenolpyruvate <=> 8-phosphonato-3-deoxy-D-manno-oct-2-ulosonate(3-) + phosphate  (intracellular)
   Genes: BMI_I1145 or MetaCyc_GJUE_1142_MONOMER
   KEGG R03254

6. CMP-3-deoxy-D-manno-oct-2-ulosonate:lipid IVA 3-deoxy-D-manno-oct-2-ulosonate transferase (MNXR3619_i), EC 2.4.99.12
   H(+) + (KDO)-lipid IVA + CMP <=> lipid IVA(4-) + CMP-3-deoxy-D-manno-octulosonate  (intracellular)
   Genes: BMI_II212 or MetaCyc_GJUE_2414_MONOMER
   KEGG R04658

7. ATP:2,3,2',3'-tetrakis(3-hydroxytetradecanoyl)-D-glucosaminyl-beta-D-1,6-glucosaminyl-alpha-phosphate 4-O'-phosphotransferase (MNXR5010_i), EC 2.7.1.130
   H(+) + lipid IVA(4-) + ADP <=> lipid A disaccharide + ATP  (intracellular)
   Genes: BMI_II213 or MetaCyc_GJUE_2415_MONOMER
   KEGG R04657

8. UDP-2,3-bis(3-hydroxytetradecanoyl)glucosamine:2,3-bis-(3-hydroxytetradecanoyl)-alpha-D-glucosaminyl-1-phosphate 2,3-bis(3-hydroxytetradecanoyl)-glucosaminyltransferase (MNXR55674_i), EC 2.4.1.182
   H(+) + lipid A disaccharide + UDP <=> UDP-2,3-bis(3-hydroxytetradecanoyl)-D-glucosamine(2-) + lipid X(2-)  (intracellular)
   Genes: BMI_I1160 or MetaCyc_GJUE_1157_MONOMER
   KEGG R04606

9. UDP-2,3-bis[(3R)-3-hydroxymyristoyl]-alpha-D-glucosamine 2,3-bis[(3R)-3-hydroxymyristoyl]-beta-D-glucosaminyl 1-phosphate phosphohydrolase (MNXR5314_i), EC 3.6.1.54
   2 H(+) + lipid X(2-) + UMP(2-) <=> UDP-2,3-bis(3-hydroxytetradecanoyl)-D-glucosamine(2-) + H2O  (intracellular)
   KEGG R04549

10. (3R)-3-hydroxymyristoyl-[acyl-carrier protein]:UDP-3-O-[(3R)-3-hydroxymyristoyl]-alpha-D-glucosamine N-acetyltransferase (MNXR36061_i), EC 2.3.1.191
   UDP-2,3-bis(3-hydroxytetradecanoyl)-D-glucosamine(2-) + holo-[acyl-carrier protein] <=> (3R)-3-Hydroxytetradecanoyl-[acyl-carrier protein] + UDP-3-O-[(3R)-3-hydroxytetradecanoyl]-D-glucosamine(1-)  (intracellular)
   Genes: BMI_I1164
   KEGG R04550

11. (R)-3-Hydroxytetradecanoly-[acyl-carrier-protein]:UDP-N-acetyl-glucosamine 3-O-(3-hydroxytetradecanoyl)transferase (MNXR36064_i), EC 2.3.1.129
   UDP-3-O-[(3R)-3-hydroxytetradecanoyl]-N-acetyl-alpha-D-glucosamine + holo-[acyl-carrier protein] <=> (3R)-3-Hydroxytetradecanoyl-[acyl-carrier protein] + UDP-N-acetyl-alpha-D-glucosamine(2-)  (intracellular)
   Genes: BMI_I1162
   KEGG R04567

12. UDP-3-O-[(3R)-3-hydroxymyristoyl]-N-acetylglucosamine amidohydrolase (MNXR56025_i), EC 3.5.1.108
   H2O + UDP-3-O-[(3R)-3-hydroxytetradecanoyl]-N-acetyl-alpha-D-glucosamine <=> UDP-3-O-[(3R)-3-hydroxytetradecanoyl]-D-glucosamine(1-) + acetate  (intracellular)
   Genes: BMI_I1436 or MetaCyc_GJUE_1432_MONOMER
   KEGG R04587

Genes: BMI_I41, MetaCyc_GJUE_41_MONOMER, BMI_II213, MetaCyc_GJUE_2415_MONOMER, BMI_I1160, MetaCyc_GJUE_1157_MONOMER, BMI_I848, MetaCyc_GJUE_846_MONOMER, BMI_II212, MetaCyc_GJUE_2414_MONOMER, BMI_I1145, MetaCyc_GJUE_1142_MONOMER, BMI_I1164, BMI_I1436, MetaCyc_GJUE_1432_MONOMER, BMI_I1162